(S)-allantoin degradation in Diplodia corticola

Class: Nitrogen metabolism. Proteins placed by automatic annotation (unreviewed entries).

Sub-pathway: allantoate from (S)-allantoin
Step 1 of 1: allantoinase (EC 3.5.2.5). Genes: BKCO1_3700011 (A0A1J9QUP0)
  (S)-allantoin + H2O = allantoate + H(+) [RHEA:17029]
